Organism: Physcomitrella patens
Source: MossCyc enzyme list, placed on PMN pathways by enzyme name (computationally predicted pathway/genome database)

Reactions in order:
1. S-adenosyl-L-methionine + O-phosphoethanolamine => H+ + S-adenosyl-L-homocysteine + N-methylethanolamine phosphate (EC 2.1.1.103)
   enzyme: phosphoethanolamine N-methyltransferase, encoded by Pp3c13_3410, Pp3c4_11050, Pp3c4_24470, Pp3c13_10900
2. H+ + N-methylethanolamine phosphate + CTP => CDP-N-methylethanolamine + diphosphate (EC 2.7.7.57)
   no enzyme is linked to this step in the database
3. CDP-N-methylethanolamine + a 1,2-diacyl-sn-glycerol => a phosphatidyl-N-methylethanolamine + CMP + H+ (EC 2.7.8)
   no enzyme is linked to this step in the database
4. S-adenosyl-L-methionine + a phosphatidyl-N-methylethanolamine => a phosphatidyl-N-dimethylethanolamine + H+ + S-adenosyl-L-homocysteine (EC 2.1.1.71)
   enzyme: phosphatidyl-N-methylethanolamine N-methyltransferase, encoded by Pp3c6_3720, Pp3c14_26340, Pp3c24_6910
5. S-adenosyl-L-methionine + a phosphatidyl-N-dimethylethanolamine => a phosphatidylcholine + S-adenosyl-L-homocysteine + H+ (EC 2.1.1.71)
   no enzyme is linked to this step in the database

Genes (7): Pp3c13_3410, Pp3c4_11050, Pp3c4_24470, Pp3c13_10900, Pp3c6_3720, Pp3c14_26340, Pp3c24_6910

The pathway described above is: phosphatidylcholine biosynthesis III

Identifier: PWY4FS-3
Pathway class: Phosphatidylcholine Biosynthesis
Evidence in the reference record: experimental
References: PMID 16666464, 16666397, 7998981

Summary (from the reference record of this pathway):
Phosphatidylcholine is one of the major constituents of membrane phospholipids (see superpathway of phospholipid biosynthesis II (plants)). The phosphatidylcholine biosynthetic pathways vary among different organisms. There are at least four alternative routes have been reported in plants. Two additional routes were reported in animals[PMID 438165] and bacteria[PMID 10858449]. 1) The Kennedy pathway (phosphatidylcholine biosynthesis I) depends on choline kinase and on the availability of choline. 2) The second pathway (phosphatidylcholine biosynthesis II) depends on three consecutive N-methylation steps that are carried out on phospho-bases, phosphoethanolamine, phospho-N-methylethanolamine, and phospho-N-dimethylethanolamine. 3) The third pathway (depicted here) depends on an initial N-methylation with phospho-base phosphoethanolamine, and followed by two downstream N-methylations on phosphatidyl-bases, phosphatidyl-N-methylethanolamine and phosphatidyl-N-dimethylethanolamine. In plants, phosphatidyl-N-methylethanolamine is believed to be derived from CDP-methylethanolamine, whereas in animals, it is a direct methylation product from phosphatidylethanolamine[PMID 438165]. 4) The forth pathway (phosphatidylcholine biosynthesis IV) depends on two N-methylations with phospho-base phosphoethanolamine and phospho-N-methylethanolamine, followed by a downstream N-methylation on phosphatidyl-base phosphatidyl-N-dimethylethanolamine. Radio tracer experiments with crude cell extracts suggested such a pathway in soybean and carrot [PMID 16666464].
